AMP biosynthesis via salvage pathway in Ruminiclostridium cellobioparum subsp. termitidis CT1112

Class: Purine metabolism. Proteins placed by automatic annotation (unreviewed entries).

Sub-pathway: AMP from ADP
Step 1 of 1: adenylate kinase (EC 2.7.4.3). Genes: adk (CTER_2776, S0FHU9)
  AMP + ATP = 2 ADP [RHEA:12973]

Sub-pathway: AMP from adenine
Step 1 of 1: adenine phosphoribosyltransferase (EC 2.4.2.7). Genes: apt (CTER_0101, S0FZB0)
  AMP + diphosphate = 5-phospho-alpha-D-ribose 1-diphosphate + adenine [RHEA:16609]
